AGORA2 Lachnoanaerobaculum orale DSM 24553: Pentose phosphate pathway
Organism: Lachnoanaerobaculum orale DSM 24553
16 reactions and 21 genes.
Reactions are grouped by the subsystem they have in other AGORA2 strains.

reaction | equation | compartment | EC | gene rule | PMID
Deoxyribokinase | ATP + 2-deoxy-D-ribose -> 2-deoxy-D-ribose 5-phosphate(2-) + ADP + H+ | cytoplasm | 2.7.1.15 | Lachnoanaerobaculum_orale_DSM_24553__.RAST.CDS.326 or Lachnoanaerobaculum_orale_DSM_24553__.RAST.CDS.216 or Lachnoanaerobaculum_orale_DSM_24553__.RAST.CDS.2151 | -
2-Deoxy-D-ribose-5-phosphate acetaldehyde-lyase | 2-deoxy-D-ribose 5-phosphate(2-) <-> Acetaldehyde + Glyceraldehyde 3-phosphate | cytoplasm | 4.1.2.4 | Lachnoanaerobaculum_orale_DSM_24553__.RAST.CDS.922 | -
2-dehydro-3-deoxy-D-gluconate-6-phosphate | 2-Dehydro-3-deoxy-D-gluconate 6-phosphate <-> Glyceraldehyde 3-phosphate + Pyruvate | cytoplasm | 4.1.2.14 | Lachnoanaerobaculum_orale_DSM_24553__.RAST.CDS.442 and Lachnoanaerobaculum_orale_DSM_24553__.RAST.CDS.442 | -
Transaldolase | Glyceraldehyde 3-phosphate + Sedoheptulose 7-phosphate <-> D-Erythrose 4-phosphate + D-Fructose 6-phosphate | cytoplasm | 2.2.1.2 | Lachnoanaerobaculum_orale_DSM_24553__.RAST.CDS.899 | -
Sedoheptulose 1,7-bisphosphate D-glyceraldehyde-3-phosphate-lyase | Sedoheptulose 1,7-bisphosphate <-> Dihydroxyacetone phosphate + D-Erythrose 4-phosphate | cytoplasm | 4.1.2.13 | Lachnoanaerobaculum_orale_DSM_24553__.RAST.CDS.1342 or Lachnoanaerobaculum_orale_DSM_24553__.RAST.CDS.327 | -
Transketolase | D-Erythrose 4-phosphate + D-xylulose 5-phosphate(2-) <-> D-Fructose 6-phosphate + Glyceraldehyde 3-phosphate | cytoplasm | 2.2.1.1 | Lachnoanaerobaculum_orale_DSM_24553__.RAST.CDS.900 | -
Transketolase | alpha-D-Ribose 5-phosphate + D-xylulose 5-phosphate(2-) <-> Glyceraldehyde 3-phosphate + Sedoheptulose 7-phosphate | cytoplasm | 2.2.1.1 | Lachnoanaerobaculum_orale_DSM_24553__.RAST.CDS.900 | -
ATPSedoheptulose 7-phosphate 1-phosphotransferase | ATP + Sedoheptulose 7-phosphate -> ADP + H+ + Sedoheptulose 1,7-bisphosphate | cytoplasm | 2.7.1.11 | Lachnoanaerobaculum_orale_DSM_24553__.RAST.CDS.2537 or Lachnoanaerobaculum_orale_DSM_24553__.RAST.CDS.798 or Lachnoanaerobaculum_orale_DSM_24553__.RAST.CDS.2230 | -
2-Deoxy-D-Ribose 1-Phosphate 1, 5-Phosphomutase Ec:5.4.2.7 | 2-Deoxy-D-ribose 1-phosphate <-> 2-deoxy-D-ribose 5-phosphate(2-) | cytoplasm | 5.4.2.7 | Lachnoanaerobaculum_orale_DSM_24553__.RAST.CDS.924 | -
6-Phosphogluconolactonase | 6-phospho-D-glucono-1,5-lactone + H2O -> 6-Phospho-D-gluconate + H+ | cytoplasm | 3.1.1.31 | Lachnoanaerobaculum_orale_DSM_24553__.RAST.CDS.1835 | -
Phosphopentomutase | alpha-D-Ribose 1-phosphate <-> alpha-D-Ribose 5-phosphate | cytoplasm | 5.4.2.-, 5.4.2.2, 5.4.2.7 | Lachnoanaerobaculum_orale_DSM_24553__.RAST.CDS.924 | -
Phosphoribosylpyrophosphate Synthetase | ATP + alpha-D-Ribose 5-phosphate <-> AMP + H+ + 5-Phospho-alpha-D-ribose 1-diphosphate | cytoplasm | 2.7.6.1 | Lachnoanaerobaculum_orale_DSM_24553__.RAST.CDS.973 or Lachnoanaerobaculum_orale_DSM_24553__.RAST.CDS.1797 | -
Ribose-5-Phosphate Isomerase | alpha-D-Ribose 5-phosphate <-> D-ribulose 5-phosphate(2-) | cytoplasm | 5.3.1.6 | Lachnoanaerobaculum_orale_DSM_24553__.RAST.CDS.2483 or Lachnoanaerobaculum_orale_DSM_24553__.RAST.CDS.249 or Lachnoanaerobaculum_orale_DSM_24553__.RAST.CDS.232 | -
Ribulose 5-Phosphate 3-Epimerase | D-ribulose 5-phosphate(2-) <-> D-xylulose 5-phosphate(2-) | cytoplasm | 5.1.3.1 | Lachnoanaerobaculum_orale_DSM_24553__.RAST.CDS.1635 | -
Ribokinase | ATP + D-ribose -> ADP + H+ + alpha-D-Ribose 5-phosphate | cytoplasm | 2.7.1.15 | Lachnoanaerobaculum_orale_DSM_24553__.RAST.CDS.2151 or Lachnoanaerobaculum_orale_DSM_24553__.RAST.CDS.216 or Lachnoanaerobaculum_orale_DSM_24553__.RAST.CDS.326 | -
Xylulokinase | ATP + D-xylulose -> ADP + H+ + D-xylulose 5-phosphate(2-) | cytoplasm | 2.7.1.17 | Lachnoanaerobaculum_orale_DSM_24553__.RAST.CDS.385 | -

Genes: Lachnoanaerobaculum_orale_DSM_24553__.RAST.CDS.326, Lachnoanaerobaculum_orale_DSM_24553__.RAST.CDS.216, Lachnoanaerobaculum_orale_DSM_24553__.RAST.CDS.2151, Lachnoanaerobaculum_orale_DSM_24553__.RAST.CDS.922, Lachnoanaerobaculum_orale_DSM_24553__.RAST.CDS.442, Lachnoanaerobaculum_orale_DSM_24553__.RAST.CDS.1342, Lachnoanaerobaculum_orale_DSM_24553__.RAST.CDS.327, Lachnoanaerobaculum_orale_DSM_24553__.RAST.CDS.2537, Lachnoanaerobaculum_orale_DSM_24553__.RAST.CDS.798, Lachnoanaerobaculum_orale_DSM_24553__.RAST.CDS.2230, Lachnoanaerobaculum_orale_DSM_24553__.RAST.CDS.1835, Lachnoanaerobaculum_orale_DSM_24553__.RAST.CDS.924, Lachnoanaerobaculum_orale_DSM_24553__.RAST.CDS.973, Lachnoanaerobaculum_orale_DSM_24553__.RAST.CDS.1797, Lachnoanaerobaculum_orale_DSM_24553__.RAST.CDS.1635, Lachnoanaerobaculum_orale_DSM_24553__.RAST.CDS.2483, Lachnoanaerobaculum_orale_DSM_24553__.RAST.CDS.249, Lachnoanaerobaculum_orale_DSM_24553__.RAST.CDS.232, Lachnoanaerobaculum_orale_DSM_24553__.RAST.CDS.899, Lachnoanaerobaculum_orale_DSM_24553__.RAST.CDS.900, Lachnoanaerobaculum_orale_DSM_24553__.RAST.CDS.385